One subsystem of 157792.3 (emmamglass/ProbioticsAndWomensHealth), a genome-scale metabolic model of Halopseudomonas xiamenensis: 9 reactions and 26 genes.
The model file names no subsystems; reactions are grouped by the subsystem or pathway that their identifiers have in BiGG, VMH, KEGG or MetaCyc, so a group may be only a fragment of its pathway.
Identifiers like acx:Achr_7710 are KEGG genes, often of other species, which seem to stand in for this genome's matching genes.

reaction | equation | compartment | EC | gene rule | PMID
ATP:carbamate phosphotransferase | Carbamate + ATP ⇌ ADP + Carbamoylphosphate | cytosol | 2.7.2.2 | acx:Achr_7710 or haxi:HAALTHF_04080n or pbm:CL52_04430 or tau:Tola_2457 | -
reduced ferredoxin:dinitrogen oxidoreductase (ATP-hydrolysing) | N2 + 8 Reducedferredoxin + 16 H2O + 16 ATP ⇌ 8 Oxidizedferredoxin + 16 ADP + 16 Phosphate + 2 NH3 + 6 H+ + H2 | cytosol | 1.18.6.1 | mig:Metig_1207 or mka:MK1416 or hals:D7D81_06065 or psor:RSJ16_04625 | -
Hydroxylamine Reductase (Nadh) | Hydroxylamine + NADH + 2 H+ → H2O + NAD + NH3 | cytosol | 1.7.1.10, 1.7.99.1 | psc:A458_03795 or hbv:ABIV_1673 or hco:LOKO_01665 or hjt:DVR14_02185 | -
ethylnitronate:oxygen 2-oxidoreductase (nitrite-forming) | Ethylnitronate + O2 + H+ + FMNH2 ⇌ H2O + FMN + Acetaldehyde + Nitrite | cytosol | 1.13.12.16 | amij:EQM06_11510 or llg:44548918_01433 or reh:H16_B0401 or rpi:Rpic_4817 or reh:H16_B0658 or masw:AM586_22010 | -
Nitrite Reductase (No-Forming) | Nitrite + Cytochrome c2+ + H+ ⇌ Cytochrome c3+ + NO + H2O | cytosol | 1.7.2.1 | ttr:Tter_2149 or ndv:NDEV_0163 or psc:A458_03795 or hbv:ABIV_1673 or hco:LOKO_01665 or hjt:DVR14_02185 | -
ammonia:ferricytochrome-c oxidoreductase | 2 H2O + NH3 + 6 Cytochrome c3+ ⇌ 7 H+ + Nitrite + 6 Cytochrome c2+ | cytosol | 1.7.2.2 | cyo:CD187_22175 or prag:EKN56_20175 | -
Nitric-Oxide:Oxidized Azurin Oxidoreductase | Oxidized azurin + H2O + NO ⇌ Reduced azurin + H+ + Nitrite | cytosol | 1.7.2.1 | ttr:Tter_2149 or ndv:NDEV_0163 or psc:A458_03795 or hbv:ABIV_1673 or hco:LOKO_01665 or hjt:DVR14_02185 | -
ammonium-hydroxide:NADP+ oxidoreductase | 3 NADH + 4 H+ + Nitrite → NH4OH + H2O + 3 NAD | cytosol | 1.7.1.4 | aprs:BI364_15200 or pfv:Psefu_0535 or psed:DM292_09680 | -
Nitrile aminohydrolase | R-CN + 2 H2O ⇌ NH3 + Carboxylic acid | cytosol | 3.5.5.1, 3.5.5.2, 3.5.5.5 | dar:Daro_3329 | -

Genes: ttr:Tter_2149, ndv:NDEV_0163, psc:A458_03795, hbv:ABIV_1673, hco:LOKO_01665, hjt:DVR14_02185, cyo:CD187_22175, prag:EKN56_20175, acx:Achr_7710, haxi:HAALTHF_04080n, pbm:CL52_04430, tau:Tola_2457, mig:Metig_1207, mka:MK1416, hals:D7D81_06065, psor:RSJ16_04625, aprs:BI364_15200, pfv:Psefu_0535, psed:DM292_09680, amij:EQM06_11510, llg:44548918_01433, reh:H16_B0401, rpi:Rpic_4817, reh:H16_B0658, masw:AM586_22010, dar:Daro_3329

Subsystem: Nitrogen metabolism